Clusters of the STRING functional association network
Organism: Nicotiana tabacum

WNT ligand biogenesis and trafficking: LOC107760603, LOC107761199, LOC107787849, LOC107789546, LOC107794919, LOC107795417, LOC107826883, LOC107828108, LOC107829646, LOC107830608, LOC107831806
Receptor recycling, and Vacuolar protein sorting protein 26 related: LOC107787849, LOC107789546, LOC107795417, LOC107826883, LOC107828108, LOC107829646
Mitochondrial fission protein ELM1-like, and Dynamin, GTPase: LOC107781641, LOC107786291, LOC107793317, LOC107811609, LOC107816865, LOC107820873, LOC107829538
Wax ester synthase-like Acyl-CoA acyltransferase domain, and Ricin B-like lectins: LOC107778361, LOC107807679, LOC107808205, LOC107811659, LOC107812397
Mixed, incl. Ribosomal protein L14P, bacterial-type, and Ribosomal protein L15, bacterial-type: LOC107778400, LOC107783837, LOC107794981, LOC107804600, LOC107825812
Mixed, incl. Solute:sodium symporter activity, and BLOC complex: LOC107760212, LOC107763200, LOC107763930, LOC107764188, LOC107765091, LOC107774821, LOC107780543, LOC107781677, LOC107784030, LOC107797219, LOC107798201, LOC107808146, LOC107808423, LOC107809266, LOC107809990, LOC107812974, LOC107822227, LOC107827528, LOC107827866
Solute:sodium symporter activity, and Putative sodium bile acid cotransporter: LOC107765091, LOC107780543, LOC107809266, LOC107812974, LOC107827528, LOC107827866
BLOC complex, and BLOC-1-related complex sub-unit 8: LOC107760212, LOC107763200, LOC107781677, LOC107808423, LOC107809990, LOC107822227
Mixed, incl. Protein parting dancers, and Plant specific eukaryotic initiation factor 4B: LOC107761495, LOC107763159, LOC107777054, LOC107785575, LOC107789198, LOC107792491, LOC107795802, LOC107806133, LOC107809026, LOC107817356, LOC107819435, LOC107823804, LOC107828796, LOC107830101
Mixed, incl. Protein parting dancers, and Plant specific eukaryotic initiation factor 4B: LOC107763159, LOC107777054, LOC107785575, LOC107789198, LOC107792491, LOC107806133, LOC107823804, LOC107830101
Cellular response to hypoxia, and GTPase activity: LOC107761495, LOC107795802, LOC107809026, LOC107817356, LOC107819435
GTPase complex, and Stage III sporulation protein AA, AAA+ ATPase domain: LOC107759134, LOC107759899, LOC107760479, LOC107760597, LOC107761743, LOC107763578, LOC107763696, LOC107764988, LOC107770606, LOC107772151, LOC107776663, LOC107777001, LOC107784047, LOC107784117, LOC107785198, LOC107790520, LOC107793273, LOC107798432, LOC107799078, LOC107800014, LOC107800581, LOC107802730, LOC107804183, LOC107804663, LOC107805409, LOC107805407, LOC107805718, LOC107806467, LOC107808304, LOC107810488, LOC107814950, LOC107819348, LOC107819784, LOC107820026, LOC107820634, LOC107821262, LOC107822490, LOC107822790, LOC107823234, LOC107823765, LOC107824067, LOC107825550, LOC107831660, GBB1_TOBAC, GBB2_TOBAC, GBB3_TOBAC
GTPase complex, and Stage III sporulation protein AA, AAA+ ATPase domain: LOC107759134, LOC107760479, LOC107760597, LOC107761743, LOC107763696, LOC107764988, LOC107770606, LOC107772151, LOC107776663, LOC107777001, LOC107784047, LOC107784117, LOC107785198, LOC107790520, LOC107793273, LOC107798432, LOC107800014, LOC107804183, LOC107804663, LOC107805409, LOC107805718, LOC107806467, LOC107808304, LOC107814950, LOC107819348, LOC107819784, LOC107820026, LOC107820634, LOC107822790, LOC107823234, LOC107823765, LOC107824067, LOC107825550, LOC107831660, GBB1_TOBAC, GBB2_TOBAC, GBB3_TOBAC
GTPase complex, and Stage III sporulation protein AA, AAA+ ATPase domain: LOC107759134, LOC107760597, LOC107761743, LOC107763696, LOC107764988, LOC107772151, LOC107776663, LOC107777001, LOC107784047, LOC107785198, LOC107790520, LOC107793273, LOC107798432, LOC107804183, LOC107804663, LOC107805409, LOC107805718, LOC107806467, LOC107808304, LOC107814950, LOC107819348, LOC107820026, LOC107820634, LOC107822790, LOC107823234, LOC107823765, LOC107825550, LOC107831660, GBB1_TOBAC, GBB2_TOBAC, GBB3_TOBAC
GTPase complex: LOC107759134, LOC107760597, LOC107761743, LOC107763696, LOC107772151, LOC107776663, LOC107777001, LOC107784047, LOC107785198, LOC107790520, LOC107793273, LOC107798432, LOC107804183, LOC107804663, LOC107805409, LOC107805718, LOC107814950, LOC107820026, LOC107820634, LOC107822790, LOC107823765, LOC107831660, GBB1_TOBAC, GBB2_TOBAC, GBB3_TOBAC
GTPase complex: LOC107759134, LOC107760597, LOC107761743, LOC107763696, LOC107772151, LOC107776663, LOC107777001, LOC107785198, LOC107790520, LOC107793273, LOC107804183, LOC107805409, LOC107805718, LOC107820634, LOC107822790, LOC107823765, LOC107831660, GBB1_TOBAC, GBB2_TOBAC, GBB3_TOBAC
GTPase complex: LOC107759134, LOC107760597, LOC107761743, LOC107763696, LOC107772151, LOC107776663, LOC107785198, LOC107790520, LOC107793273, LOC107805409, LOC107805718, LOC107820634, LOC107831660, GBB2_TOBAC, GBB3_TOBAC
G-protein activation, and G protein alpha subunit: LOC107759134, LOC107760597, LOC107772151, LOC107776663, LOC107785198, LOC107831660, GBB2_TOBAC, GBB3_TOBAC
Mixed, incl. Ribosomal protein L14P, bacterial-type, and Ribosomal protein L15, bacterial-type: LOC107768905, LOC107795949, LOC107796434, LOC107807625, LOC107830586
Mixed, incl. GCR1-cAMP receptor, and Guanine nucleotide-binding protein subunit gamma 1/2: LOC107759899, LOC107800581, LOC107802730, LOC107805407, LOC107810488, LOC107821262, LOC107822490
HAUS complex, and HAUS augmin-like complex subunit 2: LOC107759818, LOC107767851, LOC107769551, LOC107770574, LOC107776982, LOC107778541, LOC107779176, LOC107787753, LOC107792589, LOC107794783, LOC107796324, LOC107798242, LOC107799092, LOC107804816, LOC107815089, LOC107817977, LOC107818046, LOC107819083, LOC107823852, LOC107826435, LOC107828669, LOC107829573, LOC107830242, LOC107830988
Microtubule minus-end binding: LOC107759818, LOC107767851, LOC107796324, LOC107804816, LOC107817977, LOC107818046, LOC107829573, LOC107830988
HAUS complex, and RBM42, RNA recognition motif: LOC107769551, LOC107770574, LOC107778541, LOC107792589, LOC107798242, LOC107799092, LOC107826435, LOC107828669
Protein CONTINUOUS VASCULAR RING 1-like, and Phosphoinositide-specific phospholipase C, EF-hand-like domain: LOC107788184, LOC107791596, LOC107793995, LOC107812726, LOC107819498
Mixed, incl. Ribosomal protein L17, and RRF superfamily: LOC107764757, LOC107771345, LOC107774209, LOC107806544, LOC107811494
Mixed, incl. Receptor-like cytosolic serine/threonine-protein kinase RBK1/2/STUNTED, and Protein kinase domain: LOC107761347, LOC107763206, LOC107764765, LOC107768185, LOC107770685, LOC107770903, LOC107774875, LOC107776081, LOC107776754, LOC107778027, LOC107778648, LOC107778951, LOC107779145, LOC107780000, LOC107781194, LOC107781276, LOC107784130, LOC107784888, LOC107786141, LOC107787788, LOC107787773, LOC107788826, LOC107788828, LOC107794107, LOC107796065, LOC107796072, LOC107797151, LOC107799039, LOC107801192, LOC107802650, LOC107803850, LOC107803911, LOC107803928, LOC107809452, LOC107810298, LOC107813150, LOC107814022, LOC107815265, LOC107819503, LOC107821182, LOC107822641, LOC107823929, LOC107824794, LOC107826362, LOC107828972, LOC107830020, LOC107830121, LOC107831568, LOC107831639
Mostly uncharacterized, incl. Wall-associated receptor kinase C-terminal, and Receptor-like kinase WAK-like: LOC107761347, LOC107763206, LOC107764765, LOC107768185, LOC107770685, LOC107770903, LOC107774875, LOC107776081, LOC107776754, LOC107778027, LOC107778648, LOC107778951, LOC107779145, LOC107780000, LOC107784888, LOC107786141, LOC107787788, LOC107787773, LOC107788826, LOC107788828, LOC107796065, LOC107796072, LOC107797151, LOC107801192, LOC107802650, LOC107803850, LOC107803911, LOC107803928, LOC107809452, LOC107813150, LOC107814022, LOC107819503, LOC107823929, LOC107826362, LOC107828972, LOC107830020, LOC107830121, LOC107831568, LOC107831639
Mixed, incl. Wall-associated receptor kinase C-terminal, and Laminin-type EGF domain: LOC107764765, LOC107768185, LOC107770685, LOC107770903, LOC107774875, LOC107776081, LOC107778027, LOC107778951, LOC107779145, LOC107780000, LOC107787788, LOC107787773, LOC107796072, LOC107802650, LOC107803850, LOC107803928, LOC107814022, LOC107830020, LOC107830121, LOC107831568
Mixed, incl. LEAF RUST 10 DISEASE-RESISTANCE LOCUS RECEPTOR-LIKE PROTEIN KINASE-like 1.1/1.2/1.3/1.4/1.5, and Receptor-like cytosolic serine/threonine-protein kinase RBK1/2/STUNTED: LOC107768185, LOC107776081, LOC107787788, LOC107787773, LOC107803928, LOC107830020, LOC107830121
Mixed, incl. CaM pathway, and Receptor-like cytosolic serine/threonine-protein kinase RBK1/2/STUNTED: LOC107778951, LOC107796072, LOC107802650, LOC107803850, LOC107831568
Mixed, incl. Receptor-like kinase WAK-like, and Tyrosine-protein kinase, active site: LOC107761347, LOC107763206, LOC107776754, LOC107778648, LOC107784888, LOC107786141, LOC107788826, LOC107788828, LOC107796065, LOC107797151, LOC107803911, LOC107809452, LOC107813150, LOC107819503, LOC107823929, LOC107826362, LOC107828972, LOC107831639
Mixed, incl. Receptor-like kinase WAK-like, and Tyrosine-protein kinase, active site: LOC107776754, LOC107788826, LOC107797151, LOC107809452, LOC107828972
Mixed, incl. Receptor-like kinase WAK-like, and S-locus receptor kinase, C-terminal: LOC107761347, LOC107763206, LOC107784888, LOC107788828, LOC107813150, LOC107819503
Mixed, incl. Response to cycloheximide, and Protein kinase domain: LOC107781194, LOC107781276, LOC107799039, LOC107810298, LOC107821182, LOC107824794
Mixed, incl. CaM pathway, and Receptor-like cytosolic serine/threonine-protein kinase RBK1/2/STUNTED: LOC107763842, LOC107772774, LOC107775819, LOC107776927, LOC107781676, LOC107783042, LOC107785809, LOC107797478, LOC107799941, LOC107813028, LOC107815774, LOC107817024, LOC107818702, LOC107819507, LOC107821353, LOC107821988, LOC107825093, LOC107829119, LOC107830535, LOC107831457
Mixed, incl. CaM pathway, and NAF domain: LOC107763842, LOC107772774, LOC107775819, LOC107781676, LOC107783042, LOC107797478, LOC107799941, LOC107813028, LOC107817024, LOC107819507, LOC107821988, LOC107829119, LOC107830535, LOC107831457
Mixed, incl. CaM pathway, and NAF domain: LOC107763842, LOC107772774, LOC107775819, LOC107781676, LOC107799941, LOC107829119, LOC107830535
Mixed, incl. Receptor-like cytosolic serine/threonine-protein kinase RBK1/2/STUNTED, and NAF domain: LOC107783042, LOC107813028, LOC107817024, LOC107819507, LOC107821988, LOC107831457
Mixed, incl. Receptor-like cytosolic serine/threonine-protein kinase RBK1/2/STUNTED, and NAF domain: LOC107776927, LOC107785809, LOC107815774, LOC107818702, LOC107821353, LOC107825093
Mixed, incl. LEAF RUST 10 DISEASE-RESISTANCE LOCUS RECEPTOR-LIKE PROTEIN KINASE-like 1.1/1.2/1.3/1.4/1.5, and Proline-rich receptor-like protein kinase PERK1-13-like: LOC107759223, LOC107765393, LOC107765709, LOC107765890, LOC107765909, LOC107766683, LOC107766676, LOC107767366, LOC107768102, LOC107768850, LOC107773631, LOC107773632, LOC107776219, LOC107778604, LOC107782505, LOC107782612, LOC107782731, LOC107783154, LOC107786036, LOC107787525, LOC107789097, LOC107791142, LOC107792526, LOC107793766, LOC107794818, LOC107803544, LOC107804306, LOC107810176, LOC107813886, LOC107814433, LOC107815359, LOC107817543, LOC107817780, LOC107820190, LOC107822275, LOC107822501, LOC107826164, LOC107829361, LOC107829500, LOC107830140, LOC107830708, LOC107831360, LOC107832471, Dsk1
